Fatty acid degradation - Bremerella sp. P1
KEGG pathway brem00071
Organism: Bremerella sp. P1 (Prokaryotes > Bacteria > Planctomycetota > Bremerella)
Derived from the reference map by orthology, which does not show that the pathway is active here.
Class: Metabolism > Lipid metabolism

## beta-Oxidation (module M00087, partly present)
1. Palmitoyl-CoA => trans-Hexadec-2-enoyl-CoA. Reaction R01279. No gene is listed for this step.
2. trans-Hexadec-2-enoyl-CoA <=> (S)-3-Hydroxyhexadecanoyl-CoA. (S)-3-Hydroxyhexadecanoyl-CoA <=> trans-Hexadec-2-enoyl-CoA + H2O (R04738, EC 4.2.1.17). Catalysed by 3-hydroxyacyl-CoA dehydrogenase / enoyl-CoA hydratase / 3-hydroxybutyryl-CoA epimerase / enoyl-CoA isomerase: PSR63_17335.
3. (S)-3-Hydroxyhexadecanoyl-CoA <=> 3-Oxopalmitoyl-CoA. (S)-3-Hydroxyhexadecanoyl-CoA + NAD+ <=> 3-Oxopalmitoyl-CoA + NADH + H+ (R04737, EC 1.1.1.35). Catalysed by 3-hydroxyacyl-CoA dehydrogenase / enoyl-CoA hydratase / 3-hydroxybutyryl-CoA epimerase / enoyl-CoA isomerase: PSR63_17335.
4. 3-Oxopalmitoyl-CoA <=> Tetradecanoyl-CoA + Acetyl-CoA. Tetradecanoyl-CoA + Acetyl-CoA <=> CoA + 3-Oxopalmitoyl-CoA (R03991, EC 2.3.1.16). Catalysed by acetyl-CoA acyltransferase: fadA (PSR63_17340).
5. Tetradecanoyl-CoA => trans-Tetradec-2-enoyl-CoA. Reaction R03990. No gene is listed for this step.
6. trans-Tetradec-2-enoyl-CoA <=> (S)-3-Hydroxytetradecanoyl-CoA. (S)-3-Hydroxytetradecanoyl-CoA <=> trans-Tetradec-2-enoyl-CoA + H2O (R04740, EC 4.2.1.17). Catalysed by 3-hydroxyacyl-CoA dehydrogenase / enoyl-CoA hydratase / 3-hydroxybutyryl-CoA epimerase / enoyl-CoA isomerase: PSR63_17335.
7. (S)-3-Hydroxytetradecanoyl-CoA <=> 3-Oxotetradecanoyl-CoA. (S)-3-Hydroxytetradecanoyl-CoA + NAD+ <=> 3-Oxotetradecanoyl-CoA + NADH (R04739, EC 1.1.1.35). Catalysed by 3-hydroxyacyl-CoA dehydrogenase / enoyl-CoA hydratase / 3-hydroxybutyryl-CoA epimerase / enoyl-CoA isomerase: PSR63_17335.
8. 3-Oxotetradecanoyl-CoA <=> Lauroyl-CoA + Acetyl-CoA. Lauroyl-CoA + Acetyl-CoA <=> CoA + 3-Oxotetradecanoyl-CoA (R03858, EC 2.3.1.16). Catalysed by acetyl-CoA acyltransferase: fadA.
9. Lauroyl-CoA => 2-trans-Dodecenoyl-CoA. Reaction R03857. No gene is listed for this step.
10. 2-trans-Dodecenoyl-CoA <=> (S)-3-Hydroxydodecanoyl-CoA. (S)-3-Hydroxydodecanoyl-CoA <=> 2-trans-Dodecenoyl-CoA + H2O (R04170, EC 4.2.1.17). Catalysed by 3-hydroxyacyl-CoA dehydrogenase / enoyl-CoA hydratase / 3-hydroxybutyryl-CoA epimerase / enoyl-CoA isomerase: PSR63_17335.
11. (S)-3-Hydroxydodecanoyl-CoA <=> 3-Oxododecanoyl-CoA. (S)-3-Hydroxydodecanoyl-CoA + NAD+ <=> 3-Oxododecanoyl-CoA + NADH + H+ (R04741, EC 1.1.1.35). Catalysed by 3-hydroxyacyl-CoA dehydrogenase / enoyl-CoA hydratase / 3-hydroxybutyryl-CoA epimerase / enoyl-CoA isomerase: PSR63_17335.
12. 3-Oxododecanoyl-CoA <=> Decanoyl-CoA + Acetyl-CoA. Decanoyl-CoA + Acetyl-CoA <=> CoA + 3-Oxododecanoyl-CoA (R04742, EC 2.3.1.16). Catalysed by acetyl-CoA acyltransferase: fadA.
13. Decanoyl-CoA => trans-Dec-2-enoyl-CoA. Reaction R04754. No gene is listed for this step.
14. trans-Dec-2-enoyl-CoA <=> (S)-Hydroxydecanoyl-CoA. (S)-Hydroxydecanoyl-CoA <=> trans-Dec-2-enoyl-CoA + H2O (R04744, EC 4.2.1.17). Catalysed by 3-hydroxyacyl-CoA dehydrogenase / enoyl-CoA hydratase / 3-hydroxybutyryl-CoA epimerase / enoyl-CoA isomerase: PSR63_17335.
15. (S)-Hydroxydecanoyl-CoA <=> 3-Oxodecanoyl-CoA. Reaction R04743. No gene is listed for this step.
16. 3-Oxodecanoyl-CoA <=> Octanoyl-CoA + Acetyl-CoA. Octanoyl-CoA + Acetyl-CoA <=> CoA + 3-Oxodecanoyl-CoA (R03778, EC 2.3.1.16). Catalysed by acetyl-CoA acyltransferase: fadA.
17. Octanoyl-CoA => trans-Oct-2-enoyl-CoA. Reaction R03777. No gene is listed for this step.
18. trans-Oct-2-enoyl-CoA <=> (S)-3-Hydroxyoctanoyl-CoA. (S)-3-Hydroxyoctanoyl-CoA <=> trans-Oct-2-enoyl-CoA + H2O (R04746, EC 4.2.1.17). Catalysed by 3-hydroxyacyl-CoA dehydrogenase / enoyl-CoA hydratase / 3-hydroxybutyryl-CoA epimerase / enoyl-CoA isomerase: PSR63_17335.
19. (S)-3-Hydroxyoctanoyl-CoA <=> 3-Oxooctanoyl-CoA. (S)-3-Hydroxyoctanoyl-CoA + NAD+ <=> 3-Oxooctanoyl-CoA + NADH + H+ (R04745, EC 1.1.1.35). Catalysed by 3-hydroxyacyl-CoA dehydrogenase / enoyl-CoA hydratase / 3-hydroxybutyryl-CoA epimerase / enoyl-CoA isomerase: PSR63_17335.
20. 3-Oxooctanoyl-CoA <=> Hexanoyl-CoA + Acetyl-CoA. Hexanoyl-CoA + Acetyl-CoA <=> CoA + 3-Oxooctanoyl-CoA (R04747, EC 2.3.1.16). Catalysed by acetyl-CoA acyltransferase: fadA.
21. Hexanoyl-CoA => trans-Hex-2-enoyl-CoA. Reaction R04751. No gene is listed for this step.
22. trans-Hex-2-enoyl-CoA <=> (S)-Hydroxyhexanoyl-CoA. (S)-Hydroxyhexanoyl-CoA <=> trans-Hex-2-enoyl-CoA + H2O (R04749, EC 4.2.1.17). Catalysed by 3-hydroxyacyl-CoA dehydrogenase / enoyl-CoA hydratase / 3-hydroxybutyryl-CoA epimerase / enoyl-CoA isomerase: PSR63_17335.
23. (S)-Hydroxyhexanoyl-CoA <=> 3-Oxohexanoyl-CoA. (S)-Hydroxyhexanoyl-CoA + NAD+ <=> 3-Oxohexanoyl-CoA + NADH + H+ (R04748, EC 1.1.1.35). Catalysed by 3-hydroxyacyl-CoA dehydrogenase / enoyl-CoA hydratase / 3-hydroxybutyryl-CoA epimerase / enoyl-CoA isomerase: PSR63_17335.
24. 3-Oxohexanoyl-CoA <=> Butanoyl-CoA + Acetyl-CoA. Acetyl-CoA + Butanoyl-CoA <=> CoA + 3-Oxohexanoyl-CoA (R01177, EC 2.3.1.16). Catalysed by acetyl-CoA acyltransferase: fadA.
25. Butanoyl-CoA => Crotonoyl-CoA. Reaction R01175. No gene is listed for this step.
26. Crotonoyl-CoA <=> (S)-3-Hydroxybutanoyl-CoA. (S)-3-Hydroxybutanoyl-CoA <=> Crotonoyl-CoA + H2O (R03026, EC 4.2.1.17). Catalysed by 3-hydroxyacyl-CoA dehydrogenase / enoyl-CoA hydratase / 3-hydroxybutyryl-CoA epimerase / enoyl-CoA isomerase: PSR63_17335.
27. (S)-3-Hydroxybutanoyl-CoA <=> Acetoacetyl-CoA. (S)-3-Hydroxybutanoyl-CoA + NAD+ <=> Acetoacetyl-CoA + NADH + H+ (R01975, EC 1.1.1.35). Catalysed by 3-hydroxyacyl-CoA dehydrogenase / enoyl-CoA hydratase / 3-hydroxybutyryl-CoA epimerase / enoyl-CoA isomerase: PSR63_17335.
28. Acetoacetyl-CoA <=> Acetyl-CoA. 2 Acetyl-CoA <=> CoA + Acetoacetyl-CoA (R00238, EC 2.3.1.16). Catalysed by acetyl-CoA acyltransferase: fadA.

## Further reactions
  Hexadecanoic acid <=> Palmitoyl-CoA. ATP + Hexadecanoic acid + CoA <=> AMP + Palmitoyl-CoA + Diphosphate (R01280, EC 6.2.1.3). Catalysed by long-chain-fatty-acid---CoA ligase: PSR63_17345, PSR63_21155, PSR63_23205.
  (S)-3-Hydroxybutanoyl-CoA <=> (R)-3-Hydroxybutanoyl-CoA (R03276, EC 5.1.2.3). Catalysed by 3-hydroxyacyl-CoA dehydrogenase / enoyl-CoA hydratase / 3-hydroxybutyryl-CoA epimerase / enoyl-CoA isomerase: PSR63_17335.
  Acyl-carrier protein + Long-chain fatty acid <=> Long-chain acyl-[acyl-carrier protein]. ATP + Long-chain fatty acid + Acyl-carrier protein <=> AMP + Diphosphate + Long-chain acyl-[acyl-carrier protein] (R01406, EC 6.2.1.20). Catalysed by acyl-[acyl-carrier-protein]-phospholipid O-acyltransferase / long-chain-fatty-acid--[acyl-carrier-protein] ligase: PSR63_18465.
  cis,cis-3,6-Dodecadienoyl-CoA <=> trans,cis-Lauro-2,6-dienoyl-CoA (R04756, EC 5.3.3.8). Catalysed by 3-hydroxyacyl-CoA dehydrogenase / enoyl-CoA hydratase / 3-hydroxybutyryl-CoA epimerase / enoyl-CoA isomerase: PSR63_17335.
  Primary alcohol <=> Aldehyde. Primary alcohol + NAD+ <=> Aldehyde + NADH + H+ (R00623, EC 1.1.1.1). Catalysed by alcohol dehydrogenase, propanol-preferring: PSR63_25030.
  Aldehyde <=> Fatty acid. Aldehyde + NAD+ + H2O <=> Fatty acid + NADH + H+ (R00631, EC 1.2.1.3). Catalysed by aldehyde dehydrogenase (NAD+): PSR63_21435, PSR63_24100.

## Other genes on the map
  PSR63_17350: acyl-CoA/acyl-ACP dehydrogenase

## Modules complete in this genome
  beta-Oxidation, acyl-CoA synthesis (M00086)
